Pathway: Betalain biosynthesis - Zingiber officinale (ginger)
KEGG pathway zof00965
Organism: Zingiber officinale (ginger) (Eukaryotes > Plants > Monocots > Ginger family)
The steps and any description are KEGG's general ones. This genome's genes are matched to them by orthology.
Class: Metabolism > Biosynthesis of other secondary metabolites

Betalains are water-soluble nitrogen-containing pigments that are present in plants belonging to the order Caryophyllales (such as cactus and amaranth families) and in higher fungi. They contain betalamic acid as the chromophore and are classified into two types: betacyanins and betaxanthins. Betacyanins contain a cyclo-DOPA residue and exhibit red/violet coloration, while betaxanthins contain different amino acids or amino side chains and exhibit a yellow/orange coloration. The condensation of betalamic acid with amino acids (including cyclo-DOPA or amines) in plants is a spontaneous reaction, not an enzyme-catalyzed reaction.

## Reactions
  3,4-Dihydroxy-L-phenylalanine => 4,5-seco-Dopa. 3,4-Dihydroxy-L-phenylalanine + Oxygen <=> 4,5-seco-Dopa (R08836, EC 1.13.11.-). Catalysed by 4,5-DOPA dioxygenase extradiol: 122051317, 121972103, 122055766.
  3,4-Dihydroxy-L-phenylalanine => Dopamine. 3,4-Dihydroxy-L-phenylalanine <=> Dopamine + CO2 (R02080, EC 4.1.1.28). Catalysed by aromatic-L-amino-acid/L-tryptophan decarboxylase: 122013665.

## Compounds on the reference map, across all species
L-Tyrosine; 3,4-Dihydroxy-L-phenylalanine; Dopamine; 3-Methoxytyramine; 2-Carboxy-2,3-dihydro-5,6-dihydroxyindole; Amaranthin; Betalamic acid; Betanidin; Betanin; Celosianin II; Dopaxanthin; Gomphrenin-I; Lampranthin II; Miraxanthin-V; Portulacaxanthin II; cyclo-Dopa 5-O-glucoside; cyclo-Dopa-glucuronylglucoside; Dopaxanthin quinone; 3-Methoxytyramine-betaxanthin; Dopamine quinone; 2-Descarboxy-cyclo-dopa; 2-Descarboxy-betanidin; 4,5-seco-Dopa

## Related pathways
  Phenylalanine, tyrosine and tryptophan biosynthesis
